Oxidoreductases: acting on diphenols and related substances as donors (EC 1.10) in the metabolic network rhea_EMENI of Emericella nidulans (strain FGSC A4 / ATCC 38163 / CBS 112.46 / NRRL 194 / M139) (Aspergillus nidulans)

- laccase: 4 benzosemiquinone + 2 H2O <=> 4 hydroquinone + O2 [generic compartment 1]. Genes: yA. EC 1.10.3.2
